# CRY2
Organism: Homo sapiens

Predicted complexes listed under this subunit:
1. CRY2, TEKT4 [hu.MAP]
2. CRY2, FBXL3 [hu.MAP3]
3. PER3, CRY2, TEKT4 [hu.MAP]
4. PER1, CRY1, CRY2 [hu.MAP2]
5. PER1, CRY1, CRY2, TEKT4 [hu.MAP2]
6. PER3, CRY1, CRY2, FBXL3 [hu.MAP3]
7. CRY1, CRY2, TEKT4, FBXL3 [hu.MAP2]
8. PER1, CRY1, CRY2, TEKT4, FBXL3 [hu.MAP2]
9. PER2, PER1, PER3, CRY2 [CFinder, Compleat]